# Cell cycle organisation > DNA replication > elongation > DNA-tracking platform > sliding clamp protein (PCNA)

Organism: Avicennia marina
Source: MapMan bin assignment (PLAZA 5.0)

Genes assigned to this bin (2):
- MSTRG.18604
- MSTRG.21172

Identifier: 13.2.3.4.1
Parent bin: Cell cycle organisation > DNA replication > elongation > DNA-tracking platform
